Organism: Viridibacillus arvi. Proteins placed by automatic annotation (unreviewed entries).

Sub-pathway: spermidine from putrescine
Step 1 of 1: spermidine synthase (EC 2.5.1.16). Genes: speE (AMD00_03205, A0A0M0LKD2)
  S-adenosyl 3-(methylsulfanyl)propylamine + putrescine = S-methyl-5'-thioadenosine + spermidine + H(+) [RHEA:12721]

Pathway: spermidine biosynthesis (amine and polyamine biosynthesis) in Viridibacillus arvi.
